Organism: Cicer arietinum ICC4958
Source: Carietinum_icc4958Cyc enzyme list, placed on PMN pathways by enzyme name (computationally predicted pathway/genome database)

Reactions in order:
1. H+ + ent-kaurene + dioxygen + NADPH => H2O + NADP+ + ent-kaurenol (EC 1.14.13.78)
   enzyme: ent-kaur-16-ene oxidase, encoded by Ca_00100, Ca_00101
2. ent-kaurenol + NADPH + H+ + dioxygen => ent-kaurenal + NADP+ + 2 H2O (EC 1.14.13.78)
   enzyme: ent-kaurenol 19-dehydrogenase, encoded by Ca_00100, Ca_00101
3. ent-kaurenal + NADPH + dioxygen => ent-kaur-16-en-19-oate + NADP+ + H2O (EC 1.14.13.78)
   enzyme: ent-kaurenal 19-hydroxylase, encoded by Ca_00100, Ca_00101
4. ent-kaur-16-en-19-oate + a reduced [NADPH-hemoprotein reductase] + dioxygen => steviol + an oxidized [NADPH-hemoprotein reductase] + H2O (EC 1.14.14.M48)
   no enzyme is linked to this step in the database

Genes (2): Ca_00100, Ca_00101

This is the pathway steviol biosynthesis

Identifier: PWY-7070
Pathway class: Diterpenoid Biosynthesis
Linked pathways: steviol -> steviol glucoside biosynthesis (rebaudioside A biosynthesis); ent-kaur-16-en-19-oate -> GA12 biosynthesis
Expected taxonomic range: Spermatophyta
Expected taxonomic range: Spermatophyta
References: PMID 19000919, 19131254, 18329674, 8806729, 14561506, 17397883

Summary (from the reference record of this pathway):
The diterpenoid steviol is the aglycone precursor of the sweet principles in Stevia rebaudiana representing the entry compound to the steviol glucoside biosynthesis. Steviol has been reported to show promise as cancer preventive agent in various in vitro anticancer tests [PMID 19131254], offer therapeuthic benefits through anti-inflammatory and immunomodulatory actions [PMID 19000919] and is involved in the regulation of plant growth processes [PMID 18329674] but is generally considered less efficient than the corresponding glucosides (see steviol glucoside biosynthesis (rebaudioside A biosynthesis)). The steviol biosynthesis shares at least four steps with the biosynthesis of the diterpenoid plant hormone gibberellin A12 (see GA12 biosynthesis). Therefore, the C-13 hydroxylation of ent-kaur-16-en-19-oate is not only the first committed step towards the formation of the various steviol glucosides by a number of glucosyltransferases but also an important divergence point away from the gibberellin biosynthesis. There has been some controversy with regard to the characterization of the ent-kaurenoic acid 13-hydroxylase. The enzyme was reported to have been purified to homogeneity from the stroma of Stevia rebaudiana and shown to catalyze the formation of steviol from ent-kaurenoic acid [PMID 8806729]. However, other authors, e.g. [PMID 14561506] [PMID 17397883] have argued that the nature of the reported enzyme is inconsistent with other oxidases in the pathway with regard to cell localization and that the reported N-terminal sequence used in other laboratories failed in cloning the gene or gene fragments. Instead a patent was filed from the above mentioned authors (Brandle, J., Richman, A.) that reported various genes with kaurenoic acid 13-hydroxylase activity. More research is needed to clarify the question whether or not one and/or the other of the reported genes and enzymes represent the kaurenoic acid 13-hydroxylase in question.
